Glutathione metabolism in Klebsiella oxytoca ERR2221335
Subsystem of AGORA2 Klebsiella oxytoca ERR2221335, a genome-scale metabolic model of Klebsiella oxytoca ERR2221335, version 2.01. It holds 8 reactions and 15 genes.
Reactions are grouped by the subsystem they have in other AGORA2 strains.

1. (5-Glutamyl)-peptide:amino-acid 5-glutamyltransferase (5GLUP5T1), EC 2.3.2.2
   L-3-Cyanoalanine + L-glutamate + H+ <-> gamma-Glutamyl-beta-cyanoalanine + H2O  (cytoplasm)
   Genes: ERR2221335.contigs.RAST.CDS.379 or ERR2221335.contigs.RAST.CDS.443

2. (5-Glutamyl)-peptide:amino-acid 5-glutamyltransferase (5GLUP5T2), EC 2.3.2.2
   L-3-Cyanoalanine + L-glutamate + 2 H+ -> gamma-Glutamyl-3-aminopropiononitrile + CO2 + H2O  (cytoplasm)
   Genes: ERR2221335.contigs.RAST.CDS.443 or ERR2221335.contigs.RAST.CDS.379

3. Alanyl Aminopeptidase (Cys-Gly) (AMPTASECG), EC 3.4.11.1, 3.4.11.2, 3.4.11.23, 3.4.13.-, 3.4.13.18
   L-cysteinylglycine + H2O -> L-cysteine + Glycine  (cytoplasm)
   Genes: ERR2221335.contigs.RAST.CDS.5106 or ERR2221335.contigs.RAST.CDS.2021 or ERR2221335.contigs.RAST.CDS.5160 or ERR2221335.contigs.RAST.CDS.2816 or ERR2221335.contigs.RAST.CDS.233 or ERR2221335.contigs.RAST.CDS.4692 or ERR2221335.contigs.RAST.CDS.1316 or ERR2221335.contigs.RAST.CDS.3152 or ERR2221335.contigs.RAST.CDS.1316

4. Gamma-Glutamylcysteine Synthetase (GLUCYS), EC 6.3.2.2
   ATP + L-cysteine + L-glutamate -> ADP + gamma-L-Glutamyl-L-cysteine + H+ + phosphate  (cytoplasm)
   Genes: ERR2221335.contigs.RAST.CDS.596

5. Glutathione Synthetase (GTHS), EC 6.3.2.3
   ATP + gamma-L-Glutamyl-L-cysteine + Glycine -> ADP + Reduced glutathione + H+ + phosphate  (cytoplasm)
   Genes: ERR2221335.contigs.RAST.CDS.2775

6. Glutathione Peroxidase (GTHP), EC 1.11.1.9
   2 Reduced glutathione + Hydrogen peroxide -> Oxidized glutathione + 2 H2O  (cytoplasm)
   Genes: ERR2221335.contigs.RAST.CDS.4100 or ERR2221335.contigs.RAST.CDS.5332

7. glutathione disulfide reductase (GTHRD), EC 1.8.1.7
   2 Reduced glutathione + NADP+ <-> Oxidized glutathione + H+ + NADPH  (cytoplasm)
   Genes: ERR2221335.contigs.RAST.CDS.4261

8. Gamma-glutamyltransferase (GGTA), EC 2.3.2.2
   L-cysteinylglycine + L-glutamate -> Reduced glutathione + H2O  (cytoplasm)
   Genes: ERR2221335.contigs.RAST.CDS.443 or ERR2221335.contigs.RAST.CDS.379